gibberellin biosynthesis III (early C-13 hydroxylation)

Organism: Oryza sativa japonica Nipponbare
Source: RiceCyc 3.0 (computationally predicted pathway/genome database)

Identifier: PWY-5035
Pathway class: Gibberellins
Part of: superpathway of gibberellin biosynthesis
Linked pathways: GA12 -> GA12 biosynthesis
Expected taxonomic range: Viridiplantae
Evidence: computational

Reactions in order:
1. GA12 + O2 => GA53 + H2O (EC 1.14.11; RXN1F-143)
   no enzyme is linked to this step in the database
2. GA53 + O2 + α-ketoglutarate => GA44 + CO2 + succinate (EC 1.14.11.-; RXN1F-167)
   enzyme: gibberellin 20-oxidase, encoded by LOC_Os07g01340.1 (LOC_OS07G01340.1), LOC_Os01g09300.1 (LOC_OS01G09300.1)
3. GA44 + α-ketoglutarate + O2 => GA19 + succinate + CO2 (EC 1.14.11.12; RXN1F-168)
   enzyme: gibberellin 20-oxidase, encoded by LOC_Os03g63970.1 (LOC_OS03G63970.1), LOC_Os07g01340.1 (LOC_OS07G01340.1), LOC_Os01g09300.1 (LOC_OS01G09300.1)
4. GA19 + O2 + α-ketoglutarate => GA20 + 2 CO2 + succinate (EC 1.14.11.-; RXN1F-169)
   enzyme: gibberellin 20-oxidase, encoded by LOC_Os07g01340.1 (LOC_OS07G01340.1), LOC_Os01g09300.1 (LOC_OS01G09300.1)
5. GA20 + α-ketoglutarate + O2 => GA1 + succinate + CO2 (EC 1.14.11.15; RXN1F-170)
   enzyme: gibberellin 20-oxidase, encoded by LOC_Os07g07420.1 (LOC_OS07G07420.1), LOC_Os05g34854.1 (LOC_OS05G34854.1), LOC_Os03g63970.1 (LOC_OS03G63970.1), LOC_Os01g66100.1 (LOC_OS01G66100.1)
   enzyme: gibberellin 3-beta-dioxygenase, encoded by LOC_Os05g08540.1 (LOC_OS05G08540.1), LOC_Os01g08220.1 (LOC_OS01G08220.1)
6. GA19 + O2 + α-ketoglutarate => GA17 + succinate + CO2 (EC 1.14.11.-; RXN1F-101)
   enzyme: gibberellin 20-oxidase, encoded by LOC_Os07g01340.1 (LOC_OS07G01340.1), LOC_Os01g09300.1 (LOC_OS01G09300.1)
   follows step 3
7. GA44 + α-ketoglutarate + O2 => GA38 + succinate + CO2 (EC 1.14.11.-; RXN-6524)
   no enzyme is linked to this step in the database
   follows step 2

Genes (8): LOC_Os07g01340.1, LOC_Os01g09300.1, LOC_Os03g63970.1, LOC_Os07g07420.1, LOC_Os05g08540.1, LOC_Os05g34854.1, LOC_Os01g66100.1, LOC_Os01g08220.1
